DUMP biosynthesis in Nonomuraea longispora

Class: Pyrimidine metabolism. Proteins placed by automatic annotation (unreviewed entries).

Sub-pathway: dUMP from dCTP
Step 1 of 1: dCTP deaminase (dUMP-forming) (EC 3.5.4.30). Genes: dcd (E1267_34255, A0A4R4MWP1)
  dCTP + 2 H2O = dUMP + NH4(+) + diphosphate [RHEA:19205]

Sub-pathway: dUMP from dCTP (dUTP route)
Step 2 of 2: dUTP diphosphatase (EC 3.6.1.23). Genes: dut (E1267_11280, A0A4R4NGM3)
  dUTP + H2O = dUMP + diphosphate + H(+) [RHEA:10248]
